One subsystem of AGORA2 Enterococcus faecalis ERR1204025, a genome-scale metabolic model of Enterococcus faecalis ERR1204025, version 2.01: 5 reactions and 4 genes.

- N(2)-acetyl-L-ornithine + Water ⇌ Acetate + Ornithine in the cytosol. Acetylornithine deacetylase, reversible (EC 3.5.1.14, 3.5.1.16), encoded by ERR1204025.contigs.RAST.CDS.2410 or ERR1204025.contigs.RAST.CDS.1086.
- Carbamoyl phosphate + Ornithine ⇌ L-citrulline + proton + hydrogenphosphate in the cytosol. ornithine carbamoyltransferase (EC 2.1.3.3), encoded by ERR1204025.contigs.RAST.CDS.2669 or ERR1204025.contigs.RAST.CDS.2409.
- proton + Ornithine → Carbon dioxide + Putrescine in the cytosol. Ornithine Decarboxylase (EC 4.1.1.17), no gene assigned.
- S-Adenosylmethioninamine + Putrescine → 5-Methylthioadenosine + proton + Spermidine in the cytosol. Spermidine Synthase (EC 2.5.1.16), no gene assigned.
- L-Glutamate 5-semialdehyde → 1-Pyrroline-5-carboxylate + Water + proton in the cytosol. L-Glutamate 5-Semialdehyde Dehydratase (Spontaneous), no gene assigned.

Subsystem: Urea cycle